# Circadian entrainment - Microcebus murinus (gray mouse lemur)
KEGG pathway mmur04713
Organism: Microcebus murinus (gray mouse lemur) (Eukaryotes > Animals > Mammals > Primates)
Projected from a reference pathway through KEGG orthologs, so not all of it need apply to this organism.
Class: Organismal Systems > Environmental adaptation

[Interactions and regulation (reference wiring, genes placed by orthology)]
* ITPR1/ITPR3 is linked to NOS1 and CALM2 group (CALM2, CALM3, CALML4, CALM1, CALML6, 105858210 [CALM], 105870055 [CALM]) via Calcium cation.
* CALM2 group activates CAMK2B group (CAMK2B, CAMK2G, CAMK2D, CAMK2A).
* CAMK2B group activates NOS1 by phosphorylation.
* CAMK2B group indirectly activates MAPK6/MAPK3/MAPK1.
* NOS1 is linked to MAPK6/MAPK3/MAPK1 and RASD1 via Nitric oxide.
* NOS1 binds C2H1orf226.
* C2H1orf226 binds RASD1.
* RASD1 activates GNAI3 group (GNAI3, GNAI2, GNAI1, GNAO1, GNB1, GNB2, GNB3, GNB4, GNB5, GNG2, GNG3, GNG4, GNG5, GNG7, GNG8, GNG10, GNG12, GNG14, GNG13, GNGT1, GNGT2).
* GNAI3 group indirectly activates MAPK6/MAPK3/MAPK1.
* MAPK6/MAPK3/MAPK1 activates RPS6KA5 by phosphorylation.
* RPS6KA5 activates CREB1 by phosphorylation.
* CREB1 induces expression of PER1/PER2/PER3 and FOS.
* RYR1/RYR2/RYR3 is linked to NOS1 and CALM2 group via Calcium cation.
* L-Glutamate is linked to GRIA1 group (GRIA1, GRIA2, GRIA3, GRIA4) and GRIN1 group (GRIN1, GRIN2A, GRIN2B, GRIN2C, GRIN2D) (relation type not given).
* GRIN1 group is linked to NOS1 and CALM2 group via Calcium cation.
* GRIN1 group indirectly activates CACNA1G/CACNA1H/CACNA1I.
* CACNA1G/CACNA1H/CACNA1I is linked to NOS1 and CALM2 group via Calcium cation.
* GRIA1 group indirectly activates GRIN1 group.
* GRIN1 group indirectly activates CACNA1C/CACNA1D.
* CACNA1C/CACNA1D is linked to CALM2 group and NOS1 via Calcium cation.
* NOS1 is linked to GUCY1A2 group (GUCY1A2, GUCY1A1, GUCY1B1, 105881124 [GUCY1B]) via Nitric oxide.
* GUCY1A2 group is linked to PRKG1/PRKG2 via 3',5'-Cyclic GMP.
* PRKG1/PRKG2 indirectly activates CREB1.
* ADCYAP1 activates ADCYAP1R1.
* ADCYAP1R1 activates GNAS group (GNAS, GNB1, GNB2, GNB3, GNB4, GNB5, GNG2, GNG3, GNG4, GNG5, GNG7, GNG8, GNG10, GNG12, GNG14, GNG13, GNGT1, GNGT2, 105874520 [GNAS]).
* GNAS group activates ADCY1 group (ADCY1, ADCY2, ADCY3, ADCY4, ADCY5, ADCY6, ADCY7, ADCY8, ADCY9, ADCY10, 105869145 [ADCY10]).
* ADCY1 group is linked to PRKACB/PRKACA via 3',5'-Cyclic AMP.
* PRKACB/PRKACA activates CREB1 by phosphorylation.
* PRKACB/PRKACA indirectly activates RPS6KA5.
* ADCYAP1R1 activates GNAS/105874520 [GNAS].
* GNAS/105874520 [GNAS] activates ADCY1 group.
* GNAS/105874520 [GNAS] dissociates from GNB1 group (GNB1, GNB2, GNB3, GNB4, GNB5, GNG2, GNG3, GNG4, GNG5, GNG7, GNG8, GNG10, GNG12, GNG14, GNG13, GNGT1, GNGT2).
* GNB1 group indirectly activates MAPK6/MAPK3/MAPK1.
* RASD1 indirectly inhibits GNB1 group and PRKACB/PRKACA.
* Melatonin is linked to MTNR1B and MTNR1A (relation type not given).
* MTNR1B activates GNAI2 group (GNAI3, GNAI2, GNAI1, GNB1, GNB2, GNB3, GNB4, GNB5, GNG2, GNG3, GNG4, GNG5, GNG7, GNG8, GNG10, GNG12, GNG14, GNG13, GNGT1, GNGT2) and GNAQ group (GNAQ, GNB1, GNB2, GNB3, GNB4, GNB5, GNG2, GNG3, GNG4, GNG5, GNG7, GNG8, GNG10, GNG12, GNG14, GNG13, GNGT1, GNGT2).
* GNAI2 group inhibits ADCY1 group.
* GNAQ group activates PLCB1 group (PLCB1, PLCB2, PLCB3, PLCB4).
* PLCB1 group is linked to PRKCA/PRKCB/PRKCG via Diacylglycerol.
* MTNR1A activates GNAI2 group.
* GNAI2 group activates KCNJ3 group (KCNJ3, KCNJ6, KCNJ9, KCNJ5).

[Genes]
* 105858210: calmodulin-alpha-like [K02183]
* CALM2 (105867016): calmodulin [K02183]
* CALM3 (105869569): calmodulin [K02183]
* 105870055: calmodulin-like [K02183]
* CALML4 (105873434): calmodulin-like protein 4 [K02183]
* CALM1 (105876291): calmodulin [K02183]
* CALML6 (105877681): LOW QUALITY PROTEIN: calmodulin-like protein 6 [K02183]
* PER2 (105866415): period circadian protein homolog 2 [K02633]
* PRKCA (105861618): protein kinase C alpha type isoform X1 [K02677; EC 2.7.11.13]
* MTNR1A (105882472): melatonin receptor type 1A [K04285]
* MTNR1B (105857333): melatonin receptor type 1B [K04286]
* PRKACB (105861780): cAMP-dependent protein kinase catalytic subunit beta isoform X2 [K04345; EC 2.7.11.11]
* PRKACA (105867963): cAMP-dependent protein kinase catalytic subunit alpha isoform X1 [K04345; EC 2.7.11.11]
* GNG12 (105872857): guanine nucleotide-binding protein G(I)/G(S)/G(O) subunit gamma-12 [K04347]
* GNG14 (105885526): guanine nucleotide-binding protein G(I)/G(S)/G(O) subunit gamma-12 [K04347]
* MAPK6 (105870697): mitogen-activated protein kinase 1/3 [K04371; EC 2.7.11.24]
* MAPK3 (105871124): mitogen-activated protein kinase 3 [K04371; EC 2.7.11.24]
* MAPK1 (105877796): mitogen-activated protein kinase 1 [K04371; EC 2.7.11.24]
* FOS (105858849): proto-oncogene c-Fos [K04379]
* RPS6KA5 (105876284): ribosomal protein S6 kinase alpha-5 isoform X1 [K04445; EC 2.7.11.1]
* CAMK2B (105858406): calcium/calmodulin-dependent protein kinase type II subunit beta isoform X1 [K04515; EC 2.7.11.17]
* CAMK2G (105868864): calcium/calmodulin-dependent protein kinase type II subunit gamma isoform X1 [K04515; EC 2.7.11.17]
* CAMK2D (105879489): calcium/calmodulin-dependent protein kinase type II subunit delta isoform X2 [K04515; EC 2.7.11.17]
* CAMK2A (105885735): calcium/calmodulin-dependent protein kinase (CaM kinase) II [K04515; EC 2.7.11.17]
* GNAO1 (105866545): guanine nucleotide-binding protein G(o) subunit alpha isoform X1 [K04534]
* GNB1 (105877661): guanine nucleotide-binding protein G(I)/G(S)/G(T) subunit beta-1 [K04536]
* GNB2 (105868427): guanine nucleotide-binding protein G(I)/G(S)/G(T) subunit beta-2 isoform X1 [K04537]
* GNB4 (105855818): guanine nucleotide-binding protein subunit beta-4 [K04538]
* GNB5 (105870695): guanine nucleotide-binding protein subunit beta-5 [K04539]
* GNG3 (105878586): guanine nucleotide-binding protein G(I)/G(S)/G(O) subunit gamma-3 [K04540]
* GNG4 (105856485): guanine nucleotide-binding protein G(I)/G(S)/G(O) subunit gamma-4 [K04541]
* GNG5 (105861782): guanine nucleotide-binding protein G(I)/G(S)/G(O) subunit gamma-5 [K04542]
* GNG7 (105873983): guanine nucleotide-binding protein G(I)/G(S)/G(O) subunit gamma-7 [K04543]
* GNG8 (109729970): guanine nucleotide-binding protein G(I)/G(S)/G(O) subunit gamma-8 [K04544]
* GNG10 (109731176): guanine nucleotide-binding protein G(I)/G(S)/G(O) subunit gamma-10 [K04545]
* GNG13 (109729570): guanine nucleotide-binding protein G(I)/G(S)/G(O) subunit gamma-13 [K04547]
* GNGT1 (105867248): guanine nucleotide-binding protein G(T) subunit gamma-T1 [K04548]
* GNGT2 (109729475): guanine nucleotide-binding protein G(I)/G(S)/G(O) subunit gamma-T2 [K04549]
* ADCYAP1R1 (105855101): pituitary adenylate cyclase-activating polypeptide type I receptor isoform X1 [K04587]
* GNAI3 (105864008): guanine nucleotide-binding protein G(k) subunit alpha [K04630]
* GNAI2 (105874990): guanine nucleotide-binding protein G(i) subunit alpha-2 [K04630]
* GNAI1 (105879338): guanine nucleotide-binding protein G(i) subunit alpha-1 [K04630]
* GNAS (105874518): guanine nucleotide-binding protein G(s) subunit alpha [K04632]
* 105874520: guanine nucleotide-binding protein G(s) subunit alpha [K04632]
* GNAQ (105868697): guanine nucleotide-binding protein G(q) subunit alpha [K04634]
* CACNA1C (105861596): voltage-dependent L-type calcium channel subunit alpha-1C isoform X1 [K04850]
* CACNA1D (105875072): voltage-dependent L-type calcium channel subunit alpha-1D isoform X1 [K04851]
* CACNA1G (105885120): voltage-dependent T-type calcium channel subunit alpha-1G isoform X1 [K04854]
* CACNA1H (105859583): voltage-dependent T-type calcium channel subunit alpha-1H isoform X1 [K04855]
* CACNA1I (105858532): voltage-dependent calcium channel T type alpha-1I [K04856]
* ITPR1 (105869384): LOW QUALITY PROTEIN: inositol 1,4,5-trisphosphate receptor type 1 [K04958]
* ITPR3 (105861402): inositol 1,4,5-trisphosphate receptor type 3 [K04960]
* RYR1 (105877018): LOW QUALITY PROTEIN: ryanodine receptor 1 [K04961]
* RYR2 (105856500): ryanodine receptor 2 isoform X1 [K04962]
* RYR3 (105859221): ryanodine receptor 3 [K04963]
* KCNJ3 (105859138): G protein-activated inward rectifier potassium channel 1 isoform X1 [K04997]
* KCNJ5 (105875338): LOW QUALITY PROTEIN: G protein-activated inward rectifier potassium channel 4 [K04999]
* KCNJ6 (105881285): G protein-activated inward rectifier potassium channel 2 isoform X2 [K05000]
* KCNJ9 (105862704): G protein-activated inward rectifier potassium channel 3 [K05002]
* GRIA1 (105864722): glutamate receptor 1 isoform X1 [K05197]
* GRIA2 (105881765): glutamate receptor 2 isoform X1 [K05198]
* GRIA3 (105860711): glutamate receptor 3 isoform X1 [K05199]
* GRIA4 (105862465): glutamate receptor 4 isoform X1 [K05200]
* GRIN1 (105882219): glutamate receptor ionotropic, NMDA 1 [K05208]
* GRIN2A (105882598): glutamate receptor ionotropic, NMDA 2A isoform X1 [K05209]
* GRIN2B (105876685): glutamate receptor ionotropic, NMDA 2B [K05210]
* GRIN2C (105878912): glutamate receptor ionotropic, NMDA 2C [K05211]
* GRIN2D (105865636): glutamate receptor ionotropic, NMDA 2D isoform X1 [K05212]
* ADCYAP1 (105861035): pituitary adenylate cyclase-activating polypeptide isoform X1 [K05262]
* PLCB1 (105861219): 1-phosphatidylinositol 4,5-bisphosphate phosphodiesterase beta-1 [K05858; EC 3.1.4.11]
* PLCB2 (105872433): 1-phosphatidylinositol 4,5-bisphosphate phosphodiesterase beta-2 isoform X1 [K05858; EC 3.1.4.11]
* PLCB3 (105878468): 1-phosphatidylinositol 4,5-bisphosphate phosphodiesterase beta-3 [K05858; EC 3.1.4.11]
* PLCB4 (105880040): 1-phosphatidylinositol 4,5-bisphosphate phosphodiesterase beta-4 [K05858; EC 3.1.4.11]
* CREB1 (105864304): cyclic AMP-responsive element-binding protein 1 isoform X1 [K05870]
* PRKG1 (105870362): cGMP-dependent protein kinase 1 isoform X1 [K07376; EC 2.7.11.12]
* GNB3 (105869000): guanine nucleotide-binding protein G(I)/G(S)/G(T) subunit beta-3 isoform X2 [K07825]
* GNG2 (105867677): guanine nucleotide-binding protein G(I)/G(S)/G(O) subunit gamma-2 [K07826]
* RASD1 (105861979): dexamethasone-induced Ras-related protein 1 isoform X1 [K07843]
* ADCY1 (105870668): LOW QUALITY PROTEIN: adenylate cyclase type 1 [K08041; EC 4.6.1.1]
* ADCY2 (105859934): adenylate cyclase type 2 [K08042; EC 4.6.1.1]
* ADCY3 (105884349): adenylate cyclase type 3 [K08043; EC 4.6.1.1]
* ADCY4 (105866617): adenylate cyclase type 4 isoform X1 [K08044; EC 4.6.1.1]
* ADCY5 (105879870): LOW QUALITY PROTEIN: adenylate cyclase type 5 [K08045; EC 4.6.1.1]
* ADCY6 (105867497): adenylate cyclase type 6 isoform X1 [K08046; EC 4.6.1.1]
* ADCY7 (105884745): adenylate cyclase type 7 isoform X1 [K08047; EC 4.6.1.1]
* ADCY8 (105882731): adenylate cyclase type 8 isoform X1 [K08048; EC 4.6.1.1]
* ADCY9 (105859653): adenylate cyclase type 9 isoform X2 [K08049; EC 4.6.1.1]
* 105869145: adenylate cyclase 10 [K11265; EC 4.6.1.1]
* ADCY10 (105881883): LOW QUALITY PROTEIN: adenylate cyclase type 10 [K11265; EC 4.6.1.1]
* GUCY1A2 (105866563): guanylate cyclase soluble subunit alpha-2 [K12318; EC 4.6.1.2]
* GUCY1A1 (105881771): guanylate cyclase soluble subunit alpha-3 [K12318; EC 4.6.1.2]
* 105881124: guanylate cyclase soluble subunit beta [K12319; EC 4.6.1.2]
* GUCY1B1 (105881770): guanylate cyclase soluble subunit beta-1 [K12319; EC 4.6.1.2]
* NOS1 (105866961): nitric oxide synthase, brain isoform X1 [K13240; EC 1.14.13.39]
* C2H1orf226 (105873570): uncharacterized protein C1orf226 homolog isoform X1 [K16513]
* PRKG2 (105880962): LOW QUALITY PROTEIN: cGMP-dependent protein kinase 2 [K19477; EC 2.7.11.12]
* PRKCB (105879718): protein kinase C beta type isoform X1 [K19662; EC 2.7.11.13]
* PRKCG (105874723): protein kinase C gamma type [K19663; EC 2.7.11.13]
* PER1 (105877246): period circadian protein homolog 1 isoform X1 [K21944]
* PER3 (105886093): period circadian protein homolog 3 isoform X1 [K21945]
